One subsystem of phaeogem Pleurocladia lacustris, a genome-scale metabolic model of Pleurocladia lacustris: 4 reactions and 8 genes.

1. rxn02989
   2-amino-3-carboxymuconate-6-semialdehyde → quinolinate + H2O + H+  (cytosol)

2. Nicotinate-nucleotide:pyrophosphate phosphoribosyltransferase
   5-phospho-α-D-ribose 1-diphosphate + quinolinate + 2 H+ → β-nicotinate D-ribonucleotide + diphosphate + CO2  (cytosol)
   Genes: (P_lacustris_contig602_12569_1) or (P_lacustris_contig469_10919_1) or (P_lacustris_contig57_12164_1)

3. nicotinate-nucleotide adenylyltransferase
   β-nicotinate D-ribonucleotide + ATP + H+ → nicotinate adenine dinucleotide + diphosphate  (cytosol)
   Genes: (P_lacustris_contig284_8271_1) or (P_lacustris_contig2245_6662_1) or (P_lacustris_contig215_6331_1)

4. Deamido-NAD+:L-glutamine amido-ligase (AMP-forming)
   ATP + nicotinate adenine dinucleotide + L-glutamine + H2O → H+ + L-glutamate + AMP + diphosphate + NAD+  (cytosol)
   Genes: (P_lacustris_contig225_6678_1 and P_lacustris_contig225_6677_1) or (P_lacustris_contig225_6677_1) or (P_lacustris_contig225_6678_1)

Subsystem: NAD biosynthesis from 2-amino-3-carboxymuconate semialdehyde